# Protein modification > phosphorylation > protein aspartate phosphatase superfamily > FCP phosphatase families > subcluster G phosphatase

Organism: Arabidopsis thaliana
Source: MapMan bin assignment (MapMan store resource 532)

Genes assigned to this bin (1):
- TIM50 (Haloacid dehalogenase-like hydrolase (HAD) superfamily protein)

Identifier: 18.4.26.1.4
Parent bin: Protein modification > phosphorylation > protein aspartate phosphatase superfamily > FCP phosphatase families
